Predicted complex PLAT-SERPINF2-SERPING1
Organism: Homo sapiens
Complex Portal accession: CPX-12974

Components:
PLAT (Tissue-type plasminogen activator, UniProt P00750)
SERPING1 (Plasma protease C1 inhibitor, UniProt P05155)
SERPINF2 (Alpha-2-antiplasmin, UniProt P08697)

hu.MAP: huMAP3_08889.1
Evidence: machine learning method evidence used in automatic assertion (ECO:0008004)